Organism: Ananas comosus
Source: MapMan bin assignment (PLAZA 5.0)

Genes assigned to this bin (1):
- Aco017868

MapMan bin: RNA processing > pre-mRNA splicing > spliceosome-associated non-snRNP MOS4-associated complex (MAC) > core components > component MOS4
Identifier: 16.2.5.1.1
Parent bin: RNA processing > pre-mRNA splicing > spliceosome-associated non-snRNP MOS4-associated complex (MAC) > core components
